One subsystem of 2382163.3 (emmamglass/ProbioticsAndWomensHealth), a genome-scale metabolic model of Streptococcus koreensis: 12 reactions and 18 genes.
The model file names no subsystems; reactions are grouped by the subsystem or pathway that their identifiers have in BiGG, VMH, KEGG or MetaCyc, so a group may be only a fragment of its pathway.
The model names genes by KEGG entries, such as ski:D7D50_06850. These are probably homologs, not this organism's own genes.

reaction | equation | compartment | EC | gene rule | PMID
UDP-N-acetylmuramate:NADP+ oxidoreductase | UDP-MurNAc + NADP <-> NADPH + H+ + UDP-N-acetylglucosamine enolpyruvate | cytosol | 1.1.1.158, 1.3.1.98 | ski:D7D50_06850 | -
UDP-N-acetylmuramate:NADP+ oxidoreductase | UDP-MurNAc + NAD <-> NADH + H+ + UDP-N-acetylglucosamine enolpyruvate | cytosol | 1.1.1.158, 1.3.1.98 | ski:D7D50_06850 | -
chitobiose N-acetylglucosaminohydrolase | Chitobiose + H2O <-> 2 N-Acetyl-beta-D-glucosamine | cytosol | 3.2.1.52 | ski:D7D50_01435 or fbe:FF125_09250 or rmr:Rmar_0925 or ski:D7D50_08945 or ski:D7D50_02140 | -
N-Acetyl-D-glucosamine 6-phosphate 2-epimerase | N-Acetyl-D-glucosamine 6-phosphate <-> N-Acetylmannosamine 6-phosphate | cytosol | 5.1.3.9 | ski:D7D50_02720 | -
N-Acetylneuraminate pyruvate-lyase (N-acetyl-D-mannosamine-forming) | 5-acetamido-3,5-dideoxy-D-glycero-beta-D-galacto-non-2-ulopyranosonate <-> N-Acetyl-D-mannosamine + Pyruvate | cytosol | 4.1.3.3 | ski:D7D50_02690 | -
N-Acetyl-D-glucosamine-6-phosphate amidohydrolase | H2O + N-Acetyl-D-glucosamine 6-phosphate <-> Acetate + D-Glucosamine phosphate | cytosol | 3.5.1.25 | ski:D7D50_00705 | -
Phosphoglucosamine Mutase | D-Glucosamine phosphate <-> D-Glucosamine1-phosphate | cytosol | 5.4.2.10 | ski:D7D50_09295 | -
Glucosamine-1-Phosphate N-Acetyltransferase | D-Glucosamine1-phosphate + Acetyl-CoA -> CoA + H+ + N-Acetyl-D-glucosamine1-phosphate | cytosol | 2.3.1.157 | ski:D7D50_09835 | -
Udp-N-Acetylglucosamine Diphosphorylase | N-Acetyl-D-glucosamine1-phosphate + UTP <-> PPi + UDP-N-acetylglucosamine | cytosol | 2.7.7.23 | ski:D7D50_09835 | -
UDP-N-acetyl-D-glucosamine 2-epimerase | UDP-N-acetylglucosamine <-> UDP-N-acetyl-D-mannosamine | cytosol | 5.1.3.14 | sig:N596_08305 or sip:N597_00215 | -
Phosphoenolpyruvate:Udp-N-Acetyl-D-Glucosamine 1-Carboxyvinyl-Transferase | UDP-N-acetylglucosamine + Phosphoenolpyruvate -> UDP-N-acetylglucosamine enolpyruvate + Phosphate | cytosol | 2.5.1.7 | ppc:HMPREF9154_1581 or ski:D7D50_07045 or bgg:CFK41_07915 or sig:N596_01125 | -
D-Glucosamine-6-Phosphate Aminohydrolase (Ketol Isomerizing) | H2O + D-Glucosamine phosphate <-> NH3 + 6-O-phosphonato-beta-D-fructofuranose | cytosol | 3.5.99.6 | ski:D7D50_09550 | -

Subsystem: Amino sugar and nucleotide sugar metabolism